Organism: Brassica rapa
Source: MapMan bin assignment (PLAZA 5.0)

Genes assigned to this bin (1):
- BraA09t38878Z

MapMan bin: Protein biosynthesis > organelle machinery > plastidial ribosome > large ribosomal subunit proteome > component psRPL11
Identifier: 17.7.2.1.9
Parent bin: Protein biosynthesis > organelle machinery > plastidial ribosome > large ribosomal subunit proteome
